Malonyl-CoA biosynthesis in Agrobacterium deltaense NCPPB 1641

Class: Lipid metabolism. Proteins placed by automatic annotation (unreviewed entries).

Sub-pathway: malonyl-CoA from acetyl-CoA
Step 1 of 1: biotin carboxylase (EC 6.3.4.14). Genes: accC (AGR7A_Cc210019, A0A1S7TMI4), accC (AGR7A_Lc120322, A0A1S7TWF1)
  N(6)-biotinyl-L-lysyl-[protein] + hydrogencarbonate + ATP = N(6)-carboxybiotinyl-L-lysyl-[protein] + ADP + phosphate + H(+) [RHEA:13501]
Step 1 of 1: acetyl-CoA carboxytransferase (EC 2.1.3.15). Genes: accD (AGR7A_Cc290585, A0A1S7TQD5), accA (AGR7A_Lc120661, A0A1S7TYR2)
  N(6)-carboxybiotinyl-L-lysyl-[protein] + acetyl-CoA = N(6)-biotinyl-L-lysyl-[protein] + malonyl-CoA [RHEA:54728]
